Organism: Chlamydomonas reinhardtii
Source: MapMan bin assignment (MapMan 3, JGI v5.5)

Genes assigned to this bin (1):
- CHLRE_12g503550v5 (uncharacterized protein)

MapMan bin: secondary metabolism > isoprenoids > non-mevalonate pathway > MCS
Identifier: 16.1.1.5
Parent bin: secondary metabolism > isoprenoids > non-mevalonate pathway
